A KEGG organism pathway
Organism: Janibacter terrae (Prokaryotes > Bacteria > Actinomycetota > Janibacter)
Projected from a reference pathway through KEGG orthologs, so not all of it need apply to this organism.
Only part of this genome's gene assignments is listed here.

## Reaction sequence 1 (genes listed for only part of it)
Step 1: D-Glucose 1-phosphate => ADP-glucose. ATP + D-Glucose 1-phosphate <=> Diphosphate + ADP-glucose (R00948, EC 2.7.7.27). Catalysed by glucose-1-phosphate adenylyltransferase: V3C34_13955.
Step 2: ADP-glucose => Amylose. Reaction R02421.
Step 3: Amylose <=> Starch (R02110, EC 2.4.1.18). Catalysed by 1,4-alpha-glucan branching enzyme: glgB (V3C34_07375).
Step 4: Starch => Maltodextrin. Starch + n H2O <=> (n+1) Maltodextrin (R11261, EC 3.2.1.68). Catalysed by isoamylase: glgX (V3C34_07395).
Step 5: Maltodextrin <=> 1-alpha-D-[(1->4)-alpha-D-Glucosyl](n-1)-alpha-D-glucopyranoside. Reaction R01824.
Step 6: 1-alpha-D-[(1->4)-alpha-D-Glucosyl](n-1)-alpha-D-glucopyranoside => alpha,alpha-Trehalose. Reaction R11256.

## Reaction sequence 2
Step 1: Starch => D-Glucose 1-phosphate. Starch + Orthophosphate <=> Amylose + D-Glucose 1-phosphate (R02111, EC 2.4.1.1). Catalysed by glycogen phosphorylase: glgP (V3C34_07390); 4-alpha-glucanotransferase: malQ (V3C34_06245).
Step 2: D-Glucose 1-phosphate <=> D-Glucose 6-phosphate (R08639, EC 5.4.2.2). Catalysed by phosphoglucomutase: pgm (V3C34_00415).

## Further reactions
  D-Glucose => D-Glucose 6-phosphate. ATP + D-Glucose <=> ADP + D-Glucose 6-phosphate (R00299, EC 2.7.1.2). Catalysed by glucokinase: V3C34_09680.
  D-Glucose 6-phosphate <=> D-Fructose 6-phosphate (R00771, EC 5.3.1.9). Catalysed by glucose-6-phosphate isomerase: V3C34_11365.
  alpha,alpha'-Trehalose 6-phosphate => alpha,alpha-Trehalose. alpha,alpha'-Trehalose 6-phosphate + H2O <=> alpha,alpha-Trehalose + Orthophosphate (R02778, EC 3.1.3.12). Catalysed by trehalose 6-phosphate phosphatase: otsB (V3C34_04140).
  D-Glucose 1-phosphate + ADP-glucose => alpha-Maltose 1-phosphate. ADP-glucose + D-Glucose 1-phosphate <=> ADP + alpha-Maltose 1-phosphate (R11530, EC 2.4.1.342). Catalysed by alpha-maltose-1-phosphate synthase: glgA (V3C34_11205).
  alpha-Maltose 1-phosphate => Amylose. alpha-Maltose 1-phosphate + Amylose(n) <=> Orthophosphate + Amylose(n+2) (R09994, EC 2.4.99.16). Catalysed by starch synthase (maltosyl-transferring): V3C34_07385.
  Maltose => D-Glucose. Maltose + H2O <=> 2 D-Glucose (R00028, EC 3.2.1.20). Catalysed by alpha-glucosidase: V3C34_13725.
  Maltose => D-Glucose + Amylose. Amylose + n D-Glucose <=> n Maltose (R05196, EC 2.4.1.25). Catalysed by 4-alpha-glucanotransferase: malQ.
  Sucrose => D-Glucose + D-Fructose. Sucrose + H2O <=> D-Fructose + D-Glucose (R00801, EC 3.2.1.20). Catalysed by alpha-glucosidase: V3C34_13725.

This pathway is Starch and sucrose metabolism - Janibacter terrae.
KEGG pathway jtr00500
Class: Metabolism > Carbohydrate metabolism
